Organism: Brassica rapa
Source: MapMan bin assignment (PLAZA 5.0)

Genes assigned to this bin (2):
- BraA03t11984Z
- BraA06t25697Z

MapMan bin: Protein homeostasis > protein repair > protein-L-isoaspartate methyltransferase
Identifier: 19.5.1
Parent bin: Protein homeostasis > protein repair
